Phytoene biosynthesis in Microcella frigidaquae

Class: Carotenoid biosynthesis. Proteins placed by automatic annotation (unreviewed entries).

Other members. Genes: BJ959_001580 (A0A840XA67)
